Pathway: Ubiquinone and other terpenoid-quinone biosynthesis - Comamonas antarctica
KEGG pathway aant00130
Organism: Comamonas antarctica (Prokaryotes > Bacteria > Betaproteobacteria > Comamonas)
The steps and any description are KEGG's general ones. This genome's genes are matched to them by orthology.
Class: Metabolism > Metabolism of cofactors and vitamins

Ubiquinone biosynthesis, prokaryotes, chorismate (+ polyprenyl-PP) => ubiquinol (module M00117, partly present)
1. Chorismate <=> 4-Hydroxybenzoate. Reaction R01302. No gene is listed for this step.
2. 4-Hydroxybenzoate + all-trans-Polyprenyl diphosphate => 4-Hydroxy-3-polyprenylbenzoate. all-trans-Polyprenyl diphosphate + 4-Hydroxybenzoate <=> 4-Hydroxy-3-polyprenylbenzoate + Diphosphate (R05000, EC 2.5.1.39). Catalysed by 4-hydroxybenzoate polyprenyltransferase: ubiA (HUK68_01160).
3. 4-Hydroxy-3-polyprenylbenzoate => 2-Polyprenylphenol. Reaction R04985. No gene is listed for this step.
4. 2-Polyprenylphenol => 2-Polyprenyl-6-hydroxyphenol. Reaction R08768. No gene is listed for this step.
5. 2-Polyprenyl-6-hydroxyphenol => 2-Polyprenyl-6-methoxyphenol. 2-Polyprenyl-6-hydroxyphenol + S-Adenosyl-L-methionine <=> 2-Polyprenyl-6-methoxyphenol + S-Adenosyl-L-homocysteine (R08769, EC 2.1.1.222). Catalysed by 2-polyprenyl-6-hydroxyphenyl methylase / 3-demethylubiquinone-9 3-methyltransferase: ubiG (HUK68_07695).
6. 2-Polyprenyl-6-methoxyphenol => 2-Methoxy-6-all-trans-polyprenyl-1,4-benzoquinol. Reaction R12658. No gene is listed for this step.
7. 2-Methoxy-6-all-trans-polyprenyl-1,4-benzoquinol => 5-Methoxy-2-methyl-3-(all-trans-polyprenyl)benzene-1,4-diol. S-Adenosyl-L-methionine + 2-Methoxy-6-all-trans-polyprenyl-1,4-benzoquinol <=> S-Adenosyl-L-homocysteine + 5-Methoxy-2-methyl-3-(all-trans-polyprenyl)benzene-1,4-diol (R09737, EC 2.1.1.201). Catalysed by demethylmenaquinone methyltransferase / 2-methoxy-6-polyprenyl-1,4-benzoquinol methylase: ubiE (HUK68_15550).
8. 5-Methoxy-2-methyl-3-(all-trans-polyprenyl)benzene-1,4-diol => 3-Demethylubiquinol. 5-Methoxy-2-methyl-3-(all-trans-polyprenyl)benzene-1,4-diol + Reduced acceptor + Oxygen <=> 3-Demethylubiquinol + Acceptor + H2O (R12067, EC 1.14.99.60). Catalysed by 3-demethoxyubiquinol 3-hydroxylase: coq7 (HUK68_16235).
9. 3-Demethylubiquinol => Ubiquinol. S-Adenosyl-L-methionine + 3-Demethylubiquinol <=> S-Adenosyl-L-homocysteine + Ubiquinol (R12657, EC 2.1.1.64). Catalysed by 2-polyprenyl-6-hydroxyphenyl methylase / 3-demethylubiquinone-9 3-methyltransferase: ubiG.

Further reactions
  1,4-Dihydroxy-2-naphthoyl-CoA => 1,4-Dihydroxy-2-naphthoate. 1,4-Dihydroxy-2-naphthoyl-CoA + H2O <=> 1,4-Dihydroxy-2-naphthoate + CoA (R07262, EC 3.1.2.28). Catalysed by 1,4-dihydroxy-2-naphthoyl-CoA hydrolase: HUK68_18875.
  Demethylmenaquinol => Menaquinol. Demethylmenaquinol + S-Adenosyl-L-methionine <=> Menaquinol + S-Adenosyl-L-homocysteine (R09736, EC 2.1.1.163). Catalysed by demethylmenaquinone methyltransferase / 2-methoxy-6-polyprenyl-1,4-benzoquinol methylase: ubiE.
  Links 2-Polyprenyl-3-methyl-6-methoxy-1,4-benzoquinone and 2-Polyprenyl-3-methyl-5-hydroxy-6-methoxy-1,4-benzoquinone. 2-Polyprenyl-3-methyl-6-methoxy-1,4-benzoquinone + Reduced acceptor + Oxygen <=> 2-Polyprenyl-3-methyl-5-hydroxy-6-methoxy-1,4-benzoquinone + Acceptor + H2O (R08775, EC 1.14.13.-). Catalysed by 3-demethoxyubiquinol 3-hydroxylase: coq7.
  3-(4-Hydroxyphenyl)pyruvate => Homogentisate. 3-(4-Hydroxyphenyl)pyruvate + Oxygen <=> Homogentisate + CO2 (R02521, EC 1.13.11.27). Catalysed by 4-hydroxyphenylpyruvate dioxygenase: hppD (HUK68_01875).
  2-Polyprenyl-6-methoxy-1,4-benzoquinone + S-Adenosyl-L-methionine <=> 2-Polyprenyl-3-methyl-6-methoxy-1,4-benzoquinone + S-Adenosyl-L-homocysteine (R08774). Catalysed by demethylmenaquinone methyltransferase / 2-methoxy-6-polyprenyl-1,4-benzoquinol methylase: ubiE.

Other genes on the map
  HUK68_13785: NAD(P)H-dependent oxidoreductase
